Organism: Saccharicrinis fermentans DSM 9555 = JCM 21142. Proteins placed by automatic annotation (unreviewed entries).

Sub-pathway: dimethylallyl diphosphate from (2E)-4-hydroxy-3-methylbutenyl diphosphate
Step 1 of 1: 4-hydroxy-3-methylbut-2-enyl diphosphate reductase (EC 1.17.7.4). Genes: ispH (JCM21142_104193, W7YD88)
  isopentenyl diphosphate + 2 oxidized [2Fe-2S]-[ferredoxin] + H2O = (2E)-4-hydroxy-3-methylbut-2-enyl diphosphate + 2 reduced [2Fe-2S]-[ferredoxin] + 2 H(+) [RHEA:24488]
  dimethylallyl diphosphate + 2 oxidized [2Fe-2S]-[ferredoxin] + H2O = (2E)-4-hydroxy-3-methylbut-2-enyl diphosphate + 2 reduced [2Fe-2S]-[ferredoxin] + 2 H(+) [RHEA:24825]

Pathway: dimethylallyl diphosphate biosynthesis (isoprenoid biosynthesis) in Saccharicrinis fermentans DSM 9555 = JCM 21142.
